Organism: Sequoiadendron giganteum
Source: MapMan bin assignment (PLAZA 5.0)

Genes assigned to this bin (2):
- SEGI_11860
- SEGI_28749

MapMan bin: Protein translocation > chloroplast > inner envelope TIC translocation system > AAA-ATPase motor complex > malate dehydrogenase component
Identifier: 23.1.3.4.3
Parent bin: Protein translocation > chloroplast > inner envelope TIC translocation system > AAA-ATPase motor complex
